Alginate biosynthesis in Thorsellia anophelis DSM 18579

Class: Glycan biosynthesis. Proteins placed by automatic annotation (unreviewed entries).

Other members. Genes: SAMN02583745_01293 (A0A1I0BKX8)
